Pyrimidine salvage in Schaalia meyeri W712

Genome GCF_001262055.1 (Actinomycetota); 7 of 11 orthologous groups present.

- Cdd, Cytidine deaminase (COG0295; EC 3.5.4.5): ADJ76_RS00705 (WP_050695710.1, 150 aa)
  (1) cytidine + H2O + H(+) = uridine + NH4(+). (2) 2'-deoxycytidine + H2O + H(+) = 2'-deoxyuridine + NH4(+)
- Upp, Uracil phosphoribosyltransferase (COG0035; EC 2.4.2.9): ADJ76_RS06940 (WP_050695377.1, 212 aa)
  UMP + diphosphate = 5-phospho-alpha-D-ribose 1-diphosphate + uracil
- PyrR, Uracil phosphoribosyltransferase (COG2065; EC 2.4.2.9): ADJ76_RS03235 (WP_050694765.1, 187 aa)
  UMP + diphosphate = 5-phospho-alpha-D-ribose 1-diphosphate + uracil
- Udk, Uridine kinase (COG0572; EC 2.7.1.48): ADJ76_RS08070 (WP_050695563.1, 207 aa)
  (1) uridine + ATP = UMP + ADP + H(+). (2) cytidine + ATP = CMP + ADP + H(+)
- DeoA, Thymidine phosphorylase (COG0213; EC 2.4.2.4): ADJ76_RS00710 (WP_050694345.1, 428 aa)
  thymidine + phosphate = 2-deoxy-alpha-D-ribose 1-phosphate + thymine
- NrdB, Ribonucleotide reductase beta subunit (COG0208; EC 1.17.4.1): ADJ76_RS07270 (WP_050695436.1, 320 aa)
  a 2'-deoxyribonucleoside 5'-diphosphate + [thioredoxin]-disulfide + H2O = a ribonucleoside 5'-diphosphate + [thioredoxin]-dithiol
- NrdA, Ribonucleotide reductase alpha subunit (COG0209; EC 1.17.4.1): ADJ76_RS07180 (WP_050695421.1, 718 aa)
  a 2'-deoxyribonucleoside 5'-diphosphate + [thioredoxin]-disulfide + H2O = a ribonucleoside 5'-diphosphate + [thioredoxin]-dithiol
Not found in this genome: SsnA (COG0402), Tdk (COG1435), Udp (COG2820), URH1 (COG1957)
